Organism: Pseudochrobactrum asaccharolyticum. Proteins placed by automatic annotation (unreviewed entries).

Sub-pathway: lipid IV(A) from (3R)-3-hydroxytetradecanoyl-[acyl-carrier-protein] and UDP-N-acetyl-alpha-D-glucosamine
Step 1 of 6: acyl-[acyl-carrier-protein]--UDP-N-acetylglucosamine O-acyltransferase (EC 2.3.1.129). Genes: lpxA (DFR47_101686, A0A366E9U2)
  a (3R)-hydroxyacyl-[ACP] + UDP-N-acetyl-alpha-D-glucosamine = a UDP-3-O-[(3R)-3-hydroxyacyl]-N-acetyl-alpha-D-glucosamine + holo-[ACP] [RHEA:67812]
Step 2 of 6: UDP-3-O-acyl-N-acetylglucosamine deacetylase (EC 3.5.1.108). Genes: lpxC (DFR47_104244, A0A366DXS1)
  a UDP-3-O-[(3R)-3-hydroxyacyl]-N-acetyl-alpha-D-glucosamine + H2O = a UDP-3-O-[(3R)-3-hydroxyacyl]-alpha-D-glucosamine + acetate [RHEA:67816]
Step 6 of 6: tetraacyldisaccharide 4'-kinase (EC 2.7.1.130). Genes: lpxK (DFR47_101143, A0A366E858)
  a lipid A disaccharide + ATP = a lipid IVA + ADP + H(+) [RHEA:67840]

Pathway: lipid IV(A) biosynthesis (glycolipid biosynthesis) in Pseudochrobactrum asaccharolyticum.
